Organism: Zea mays Ki3
Source: MaizeGDB_E2P2_Ki3 E2P2 pathway table (computationally predicted pathway/genome database)

Steps:
1. ATP + 5-phospho-α-D-ribose 1-diphosphate <=> 1-(5-phospho-β-D-ribosyl)-ATP + diphosphate (EC 2.4.2.17)
   enzyme: ATP phosphoribosyltransferase, encoded by Zm00029ab331860
2. 1-(5-phospho-β-D-ribosyl)-ATP + H2O => 1-(5-phospho-β-D-ribosyl)-AMP + diphosphate + H+ (EC 3.6.1.31)
   enzyme: phosphoribosyl-ATP diphosphatase, encoded by Zm00029ab348080
3. 1-(5-phospho-β-D-ribosyl)-AMP + H2O => 1-(5-phospho-β-D-ribosyl)-5-[(5-phosphoribosylamino)methylideneamino]imidazole-4-carboxamide (EC 3.5.4.19)
   enzyme: phosphoribosyl-AMP cyclohydrolase, encoded by Zm00029ab348080
4. 1-(5-phospho-β-D-ribosyl)-5-[(5-phosphoribosylamino)methylideneamino]imidazole-4-carboxamide => phosphoribulosylformimino-AICAR-phosphate (EC 5.3.1.16)
   enzyme: 1-(5-phosphoribosyl)-5-[(5-phosphoribosylamino)methylideneamino]imidazole-4-carboxamide isomerase, encoded by Zm00029ab020580, Zm00029ab301660
5. phosphoribulosylformimino-AICAR-phosphate + L-glutamine => H+ + L-glutamate + D-erythro-1-(imidazol-4-yl)-glycerol 3-phosphate + 5-amino-1-(5-phospho-D-ribosyl)imidazole-4-carboxamide (EC 4.3.2.10)
   no enzyme is linked to this step in the database
6. D-erythro-1-(imidazol-4-yl)-glycerol 3-phosphate => 3-(imidazol-4-yl)-2-oxopropyl phosphate + H2O (EC 4.2.1.19)
   enzyme: imidazoleglycerol-phosphate dehydratase, encoded by Zm00029ab072010
7. 3-(imidazol-4-yl)-2-oxopropyl phosphate + L-glutamate <=> L-histidinol phosphate + 2-oxoglutarate (EC 2.6.1.9)
   enzyme: histidinol-phosphate transaminase, encoded by Zm00029ab262830
8. L-histidinol phosphate + H2O => histidinol + phosphate (EC 3.1.3.15; location: periplasm (sensu Gram-negative Bacteria), cytosol)
   enzyme: histidinol-phosphatase, encoded by Zm00029ab348630
9. histidinol + NAD+ <=> H+ + histidinal + NADH (EC 1.1.1.23)
   no enzyme is linked to this step in the database
10. histidinal + NAD+ + H2O => 2 H+ + L-histidine + NADH (EC 1.1.1.23)
   no enzyme is linked to this step in the database

Genes (7): Zm00029ab331860, Zm00029ab348080, Zm00029ab020580, Zm00029ab301660, Zm00029ab072010, Zm00029ab262830, Zm00029ab348630

This is the pathway L-histidine biosynthesis

Identifier: HISTSYN-PWY
Pathway class: L-histidine Biosynthesis
Linked pathways: 5-amino-1-(5-phospho-D-ribosyl)imidazole-4-carboxamide -> Inosine-5'-phosphate Biosynthesis; 5-phospho-α-D-ribose 1-diphosphate -> PRPP biosynthesis
Evidence in the reference record: experimental

Summary (from the reference record of this pathway):
The pathway in plants is essentially the same as that operating in microorganisms. However, there are a few noteworthy differences between the plant enzymes and the microbial enzymes: 1) the second and third steps are catalyzed by a single bifunctional enzyme in plants. 2) the fifth step, conversion of phosphoribulosylformimino-AICAR-phosphate (BBM III) to D-erythro-1-(imidazol-4-yl)-glycerol 3-phosphate (IGP) and 5-amino-1-(5-phospho-D-ribosyl)imidazole-4-carboxamide (AICAR), requires two catalytic functions, including the transfer of an amide from L-glutamine, and a cyclization reaction. In prokaryotes, these two catalytic activities are encoded by two genes whose proteins form a complex. In yeast and plants, this conversion is catalyzed by a bifunctional enzyme. 3) like the yeast enzyme but unlike the E. coli enzyme, the plant imidazoleglycerol-phosphate dehydratase is a monofunctional enzyme lacking the histidinol phosphatase activity. In all organisms operating the pathway, the enzyme catalyzing the first step is feedback-inhibited by L-histidine. In plants, the entire pathway is located inside the chloroplast. Plant histidine biosynthesis has been recently reviewed in [PMID 16547652]. The overall level of histidine present in Arabidopsis plants seems to be controlled by the activity of the first enzyme in the pathway because overexpression of either AT1G58080 or AT1G09795 increases the total free histidine content measured in the rosette leaves of Arabidopsis plants. Meanwhile, overexpression of seven downstream genes in the pathway fails to increase the histidine levels [PMID 19486323].
